# Caprolactam degradation - Brevundimonas sp. AJA228-03
KEGG pathway brea00930
Organism: Brevundimonas sp. AJA228-03 (Prokaryotes > Bacteria > Alphaproteobacteria > Brevundimonas)
Projected from a reference pathway through KEGG orthologs, so not all of it need apply to this organism.
Class: Metabolism > Xenobiotics biodegradation and metabolism

[Reactions]
5-Carboxy-2-pentenoyl-CoA => (3S)-3-Hydroxyadipyl-CoA. 5-Carboxy-2-pentenoyl-CoA + H2O <=> (3S)-3-Hydroxyadipyl-CoA (R06942, EC 4.2.1.17). Catalysed by 3-hydroxyacyl-CoA dehydrogenase / enoyl-CoA hydratase / 3-hydroxybutyryl-CoA epimerase: HZ989_01075.
(3S)-3-Hydroxyadipyl-CoA => 3-Oxoadipyl-CoA. (3S)-3-Hydroxyadipyl-CoA + NAD+ <=> 3-Oxoadipyl-CoA + NADH + H+ (R06941, EC 1.1.1.35). Catalysed by 3-hydroxyacyl-CoA dehydrogenase / enoyl-CoA hydratase / 3-hydroxybutyryl-CoA epimerase: HZ989_01075.
